Pathway: Aminobenzoate degradation - Microbacterium schleiferi
KEGG pathway msf00627
Organism: Microbacterium schleiferi (Prokaryotes > Bacteria > Actinomycetota > Microbacterium)
Derived from the reference map by orthology, which does not show that the pathway is active here.
Class: Metabolism > Xenobiotics biodegradation and metabolism

[Reactions]
* 3,4-Dihydroxybenzoate => 4-Carboxy-2-hydroxymuconate semialdehyde. 3,4-Dihydroxybenzoate + Oxygen <=> 4-Carboxy-2-hydroxymuconate semialdehyde (R01632, EC 1.13.11.8). Catalysed by protocatechuate 4,5-dioxygenase, alpha chain: ligA (IT882_15445); protocatechuate 4,5-dioxygenase, beta chain: IT882_15440.
* Vanillate => 3,4-Dihydroxybenzoate. Vanillate + Tetrahydrofolate <=> 3,4-Dihydroxybenzoate + 5-Methyltetrahydrofolate (R10136, EC 2.1.1.341). Catalysed by vanillate/3-O-methylgallate O-demethylase: IT882_03335, IT882_03345, IT882_03355, IT882_14810.
* 4-Hydroxybenzaldehyde => 4-Hydroxybenzoate. 4-Hydroxybenzaldehyde + NAD+ + H2O <=> 4-Hydroxybenzoate + NADH + H+ (R01293, EC 1.2.1.28). Catalysed by benzaldehyde dehydrogenase (NAD): IT882_14740.
* Benzaldehyde => Benzoate. Benzaldehyde + NAD+ + H2O <=> Benzoate + NADH + H+ (R01419, EC 1.2.1.28). Catalysed by benzaldehyde dehydrogenase (NAD): IT882_14740.
* Crotonoyl-CoA => (S)-3-Hydroxybutanoyl-CoA. (S)-3-Hydroxybutanoyl-CoA <=> Crotonoyl-CoA + H2O (R03026, EC 4.2.1.17). Catalysed by enoyl-CoA hydratase: IT882_14415.
* Benzamide => Benzoate. Benzamide + H2O <=> Benzoate + Ammonia (R05590, EC 3.5.1.4). Catalysed by amidase: IT882_11510.
* 3-O-Methylgallate => 2-Pyrone-4,6-dicarboxylate. 3-O-Methylgallate + Oxygen <=> 2-Pyrone-4,6-dicarboxylate + Methanol (R04280, EC 1.13.11.8). Catalysed by protocatechuate 4,5-dioxygenase, alpha chain: ligA; protocatechuate 4,5-dioxygenase, beta chain: IT882_15440.
* 3-O-Methylgallate => Gallate. 3-O-Methylgallate + Tetrahydrofolate <=> Gallate + 5-Methyltetrahydrofolate (R09271, EC 2.1.1.341). Catalysed by vanillate/3-O-methylgallate O-demethylase: IT882_03335, IT882_03345, IT882_03355, IT882_14810.
* Gallate => (1E)-4-Oxobut-1-ene-1,2,4-tricarboxylate. Gallate + Oxygen <=> (1E)-4-Oxobut-1-ene-1,2,4-tricarboxylate (R09565, EC 1.13.11.8). Catalysed by protocatechuate 4,5-dioxygenase, alpha chain: ligA; protocatechuate 4,5-dioxygenase, beta chain: IT882_15440.
* 3-O-Methylgallate => 4-Carboxy-2-hydroxy-6-methoxy-6-oxohexa-2,4-dienoate. 3-O-Methylgallate + Oxygen <=> 4-Carboxy-2-hydroxy-6-methoxy-6-oxohexa-2,4-dienoate (R09272, EC 1.13.11.8). Catalysed by protocatechuate 4,5-dioxygenase, alpha chain: ligA; protocatechuate 4,5-dioxygenase, beta chain: IT882_15440.
* 2-Hydroxy-2-hydropyrone-4,6-dicarboxylate + NAD+ <=> 2-Pyrone-4,6-dicarboxylate + NADH + H+ (R04278, EC 1.1.1.312). Catalysed by 2-hydroxy-4-carboxymuconate semialdehyde hemiacetal dehydrogenase: IT882_15435.
* 2-Hydroxy-2-hydropyrone-4,6-dicarboxylate + NADP+ <=> 2-Pyrone-4,6-dicarboxylate + NADPH + H+ (R04279, EC 1.1.1.312). Catalysed by 2-hydroxy-4-carboxymuconate semialdehyde hemiacetal dehydrogenase: IT882_15435.
